Fatty acid biosynthesis in Candidatus Chryseobacterium massiliense

Class: Lipid metabolism. Proteins placed by automatic annotation (unreviewed entries).

Member: beta-ketoacyl-[acyl-carrier-protein] synthase III (EC 2.3.1.180). Genes: fabH (DRF68_02310, A0A3D9BGL8)
  malonyl-[ACP] + acetyl-CoA + H(+) = 3-oxobutanoyl-[ACP] + CO2 + CoA [RHEA:12080]
Member: 3-oxoacyl-[acyl-carrier-protein] reductase (EC 1.1.1.100). Genes: fabG (DRF68_11085, A0A3D9B518)
  a (3R)-hydroxyacyl-[ACP] + NADP(+) = a 3-oxoacyl-[ACP] + NADPH + H(+) [RHEA:17397]
Member: beta-ketoacyl-[acyl-carrier-protein] synthase I (EC 2.3.1.41); beta-ketoacyl-[acyl-carrier-protein] synthase II (EC 2.3.1.179). Genes: fabF (DRF68_15940, A0A3D9AV55), fabF (DRF68_06605, A0A3D9BDI0)
  a fatty acyl-[ACP] + malonyl-[ACP] + H(+) = a 3-oxoacyl-[ACP] + holo-[ACP] + CO2 [RHEA:22836]
  (9Z)-hexadecenoyl-[ACP] + malonyl-[ACP] + H(+) = 3-oxo-(11Z)-octadecenoyl-[ACP] + holo-[ACP] + CO2 [RHEA:55040]
Other members. Genes: DRF68_10735 (A0A3D9B676), acpP (DRF68_06600, A0A3D9BD00)
